Organism: Tateyamaria omphalii DOK1-4, genome GCF_001969365.1 (Alphaproteobacteria); 10 of 21 orthologous groups of one pathway present.

- TufA, Translation elongation factor EF-Tu, a GTPase (COG0050): BWR18_RS13225 (WP_076628877.1, 391 aa)
- Pth, Peptidyl-tRNA hydrolase (COG0193; EC 3.1.1.29): BWR18_RS03550 (WP_076630099.1, 227 aa)
  an N-acyl-L-alpha-aminoacyl-tRNA + H2O = an N-acyl-L-amino acid + a tRNA + H(+)
- PrfA, Protein chain release factor RF1 (COG0216): BWR18_RS06340 (WP_076627198.1, 349 aa)
- Efp, Translation elongation factor P (EF-P)/translation initiation factor 5A (eIF-5A) (COG0231): BWR18_RS09950 (WP_076627878.1, 187 aa)
- Tsf, Translation elongation factor EF-Ts (COG0264): BWR18_RS07210 (WP_076627349.1, 291 aa)
- InfC, Translation initiation factor IF-3 (COG0290): BWR18_RS05535 (WP_254684966.1, 153 aa)
- FusA, Translation elongation factor EF-G, a GTPase (COG0480): BWR18_RS13230 (WP_076628879.1, 705 aa)
- InfB, Translation initiation factor IF-2, a GTPase (COG0532): BWR18_RS16810 (WP_076629588.1, 823 aa)
- PrfB, Protein chain release factor PrfB (COG1186): BWR18_RS05810 (WP_076627116.1, 374 aa), BWR18_RS17720 (WP_076629742.1, 140 aa)
- PrfC, Peptide chain release factor RF-3 (COG4108): BWR18_RS08680 (WP_076627604.1, 536 aa)
Not found in this genome: SUI1 (COG0023), InfA (COG0361), SUI2 (COG1093), GCD2 (COG1184), eRF1 (COG1503), GCD7 (COG1601), TIF6 (COG1976), EFB1 (COG2092), SelB (COG3276), TEF1 (COG5256), GCD11 (COG5257)

Pathway or system: Translation factors.
